UDP-alpha-D-glucuronate biosynthesis in Liparis tanakae

Class: Nucleotide-sugar biosynthesis. Proteins placed by automatic annotation (unreviewed entries).

Sub-pathway: UDP-alpha-D-glucuronate from UDP-alpha-D-glucose
Step 1 of 1: UDP-glucose 6-dehydrogenase (EC 1.1.1.22). Genes: UGDH (EYF80_020390, A0A4Z2HU92)
  UDP-alpha-D-glucose + 2 NAD(+) + H2O = UDP-alpha-D-glucuronate + 2 NADH + 3 H(+) [RHEA:23596]
